Pathway: Folate biosynthesis - Candidatus Nanopelagicus hibericus
KEGG pathway nhi00790
Organism: Candidatus Nanopelagicus hibericus (Prokaryotes > Bacteria > Actinomycetota > Nanopelagicus)
The steps and any description are KEGG's general ones. This genome's genes are matched to them by orthology.
Only part of this genome's gene assignments is listed here.
Class: Metabolism > Metabolism of cofactors and vitamins

## Reactions
GTP => Formamidopyrimidine nucleoside triphosphate. GTP + H2O <=> Formamidopyrimidine nucleoside triphosphate (R00428, EC 3.5.4.16). Catalysed by GTP cyclohydrolase IA: B1s21160_00245.
Formamidopyrimidine nucleoside triphosphate => 2,5-Diaminopyrimidine nucleoside triphosphate. Formamidopyrimidine nucleoside triphosphate + H2O <=> 2,5-Diaminopyrimidine nucleoside triphosphate + Formate (R05046, EC 3.5.4.16). Catalysed by GTP cyclohydrolase IA: B1s21160_00245.
2,5-Diaminopyrimidine nucleoside triphosphate <=> 2,5-Diamino-6-(5'-triphosphoryl-3',4'-trihydroxy-2'-oxopentyl)-amino-4-oxopyrimidine (R05048, EC 3.5.4.16). Catalysed by GTP cyclohydrolase IA: B1s21160_00245.
2,5-Diamino-6-(5'-triphosphoryl-3',4'-trihydroxy-2'-oxopentyl)-amino-4-oxopyrimidine => 7,8-Dihydroneopterin 3'-triphosphate. 7,8-Dihydroneopterin 3'-triphosphate + H2O <=> 2,5-Diamino-6-(5'-triphosphoryl-3',4'-trihydroxy-2'-oxopentyl)-amino-4-oxopyrimidine (R04639, EC 3.5.4.16). Catalysed by GTP cyclohydrolase IA: B1s21160_00245.
6-(Hydroxymethyl)-7,8-dihydropterin => 6-Hydroxymethyl-7,8-dihydropterin diphosphate. ATP + 6-(Hydroxymethyl)-7,8-dihydropterin <=> AMP + 6-Hydroxymethyl-7,8-dihydropterin diphosphate (R03503, EC 2.7.6.3). Catalysed by 2-amino-4-hydroxy-6-hydroxymethyldihydropteridine diphosphokinase: B1s21160_00260.
